Pathway: Biosynthesis of various other secondary metabolites - Psychrobacter alimentarius
KEGG pathway pali00997
Organism: Psychrobacter alimentarius (Prokaryotes > Bacteria > other Gammaproteobacteria > Psychrobacter)
Projected from a reference pathway through KEGG orthologs, so not all of it need apply to this organism.
Class: Metabolism > Biosynthesis of other secondary metabolites

Reactions
- 2-[(2-Aminoethylcarbamoyl)methyl]-2-hydroxybutanedioate => 2-[(L-Alanin-3-ylcarbamoyl)methyl]-3-(2-aminoethylcarbamoyl)-2-hydroxypropanoate. ATP + 2-[(2-Aminoethylcarbamoyl)methyl]-2-hydroxybutanedioate + L-2,3-Diaminopropanoate <=> AMP + Diphosphate + 2-[(L-Alanin-3-ylcarbamoyl)methyl]-3-(2-aminoethylcarbamoyl)-2-hydroxypropanoate (R12311, EC 6.3.2.55). Catalysed by 2-[(L-alanin-3-ylcarbamoyl)methyl]-3-(2-aminoethylcarbamoyl)-2-hydroxypropanoate/diaminobutyryl-citryl-ethanolamine synthase: A3K91_1226.
- 2-[(L-Alanin-3-ylcarbamoyl)methyl]-3-(2-aminoethylcarbamoyl)-2-hydroxypropanoate => Staphyloferrin B. ATP + 2-[(L-Alanin-3-ylcarbamoyl)methyl]-3-(2-aminoethylcarbamoyl)-2-hydroxypropanoate + 2-Oxoglutarate <=> AMP + Diphosphate + Staphyloferrin B (R12312, EC 6.3.2.56). Catalysed by staphyloferrin B/achromobactin synthase: A3K91_1227.
